Organism: Glycine max
Source: MapMan bin assignment (PLAZA 5.0)

Genes assigned to this bin (34):
Glyma.12G095100, LOC100776107, LOC100778012, LOC100778547, LOC100778730, LOC100779827, LOC100781196, LOC100781741, LOC100785092, LOC100785598, LOC100786235, LOC100786877, LOC100787419, LOC100787426, LOC100790182, LOC100794340, LOC100795913, LOC100798446, LOC100799627, LOC100800966, LOC100801033, LOC100803878, LOC100808281, LOC100809123, LOC100809839,
LOC100810176, LOC100811258, LOC100811293, LOC100811783, LOC100811969, LOC100816457, LOC100817623, LOC548086, PUB8

MapMan bin: Protein homeostasis > ubiquitin-proteasome system > ubiquitin-fold protein conjugation > ubiquitin conjugation (ubiquitylation) > ubiquitin-ligase E3 activities > U-Box E3 ligase activities > group-III ligase
Identifier: 19.2.2.1.4.2.2
Parent bin: Protein homeostasis > ubiquitin-proteasome system > ubiquitin-fold protein conjugation > ubiquitin conjugation (ubiquitylation) > ubiquitin-ligase E3 activities > U-Box E3 ligase activities
